EMBL GEMs Chthonomonas calidirosea T49: Transport, Inner Membrane
Organism: Chthonomonas calidirosea T49
69 reactions and 20 genes.
The model file names no subsystems; reactions are grouped by the subsystem or pathway that their identifiers have in BiGG, VMH, KEGG or MetaCyc, so a group may be only a fragment of its pathway.

reaction | equation | compartment | EC | gene rule | PMID
12DGR141tipp: 1,2 diacylglycerol transport via flipping (periplasm to cytoplasm, n-C14:1) | 1,2-Diacyl-sn-glycerol (ditetradec-7-enoyl, n-C14:1) [periplasm] → 1,2-Diacyl-sn-glycerol (ditetradec-7-enoyl, n-C14:1) [cytosol] | several | - | - | -
12DGR161tipp: 1,2 diacylglycerol transport via flipping (periplasm to cytoplasm, n-C16:1) | 1,2-Diacyl-sn-glycerol (dihexadec-9-enoyl, n-C16:1) [periplasm] → 1,2-Diacyl-sn-glycerol (dihexadec-9-enoyl, n-C16:1) [cytosol] | several | - | - | -
12DGR181tipp: 1,2 diacylglycerol transport via flipping (periplasm to cytoplasm, n-C18:1) | 1,2-Diacyl-sn-glycerol (dioctadec-11-enoyl, n-C18:1) [periplasm] → 1,2-Diacyl-sn-glycerol (dioctadec-11-enoyl, n-C18:1) [cytosol] | several | - | - | -
2AGPA120tipp: 2-Acyl-sn-glycero-3-phosphatidate (n-C12:0) transporter via facilitated diffusion (periplasm) | 2-dodecanoyl-sn-glycerol 3-phosphate [periplasm] → 2-dodecanoyl-sn-glycerol 3-phosphate [cytosol] | several | - | - | -
2AGPA140tipp: 2-Acyl-sn-glycero-3-phosphatidate (n-C14:0) transporter via facilitated diffusion (periplasm) | 2-tetradecanoyl-sn-glycerol 3-phosphate [periplasm] → 2-tetradecanoyl-sn-glycerol 3-phosphate [cytosol] | several | - | - | -
2AGPA161tipp: 2-Acyl-sn-glycero-3-phosphatidate (n-C16:1) transporter via facilitated diffusion (periplasm) | 2-hexadec-9-enoyl-sn-glycerol 3-phosphate [periplasm] → 2-hexadec-9-enoyl-sn-glycerol 3-phosphate [cytosol] | several | - | - | -
2AGPA180tipp: 2-Acyl-sn-glycero-3-phosphatidate (n-C18:0) transporter via facilitated diffusion (periplasm) | 2-octadecanoyl-sn-glycerol 3-phosphate [periplasm] → 2-octadecanoyl-sn-glycerol 3-phosphate [cytosol] | several | - | - | -
2AGPA181tipp: 2-Acyl-sn-glycero-3-phosphatidate (n-C18:1) transporter via facilitated diffusion (periplasm) | 2-octadec-11-enoyl-sn-glycerol 3-phosphate [periplasm] → 2-octadec-11-enoyl-sn-glycerol 3-phosphate [cytosol] | several | - | - | -
2AGPE120tipp: 2-Acyl-sn-glycero-3-phosphoethanolamine (n-C12:0) transporter via facilitated diffusion (periplasm) | 2-Acyl-sn-glycero-3-phosphoethanolamine (n-C12:0) [periplasm] → 2-Acyl-sn-glycero-3-phosphoethanolamine (n-C12:0) [cytosol] | several | - | - | -
2AGPE140tipp: 2-Acyl-sn-glycero-3-phosphoethanolamine (n-C14:0) transporter via facilitated diffusion (periplasm) | 2-Acyl-sn-glycero-3-phosphoethanolamine (n-C14:0) [periplasm] → 2-Acyl-sn-glycero-3-phosphoethanolamine (n-C14:0) [cytosol] | several | - | - | -
2AGPE141tipp: 2-Acyl-sn-glycero-3-phosphoethanolamine (n-C14:1) transporter via facilitated diffusion (periplasm) | 2-Acyl-sn-glycero-3-phosphoethanolamine (n-C14:1) [periplasm] → 2-Acyl-sn-glycero-3-phosphoethanolamine (n-C14:1) [cytosol] | several | - | - | -
2AGPE160tipp: 2-Acyl-sn-glycero-3-phosphoethanolamine (n-C16:0) transporter via facilitated diffusion (periplasm) | 2-Acyl-sn-glycero-3-phosphoethanolamine (n-C16:0) [periplasm] → 2-Acyl-sn-glycero-3-phosphoethanolamine (n-C16:0) [cytosol] | several | - | - | -
2AGPE180tipp: 2-Acyl-sn-glycero-3-phosphoethanolamine (n-C18:0) transporter via facilitated diffusion (periplasm) | 2-Acyl-sn-glycero-3-phosphoethanolamine (n-C18:0) [periplasm] → 2-Acyl-sn-glycero-3-phosphoethanolamine (n-C18:0) [cytosol] | several | - | - | -
2AGPG140tipp: 2-Acyl-sn-glycero-3-phosphoglycerol (n-C14:0) transporter via facilitated diffusion (periplasm) | 2-Acyl-sn-glycero-3-phosphoglycerol (n-C14:0) [periplasm] → 2-Acyl-sn-glycero-3-phosphoglycerol (n-C14:0) [cytosol] | several | - | - | -
2DHGLCNkt_tpp: 2DHGLCNkt tpp | H+ [periplasm] + 2-Dehydro-D-gluconate [periplasm] → H+ [cytosol] + 2-Dehydro-D-gluconate [cytosol] | several | - | - | -
3_4DHBZ1t_pp: 3,4DHBZ1t LPAREN pp RPAREN | H+ [periplasm] + 3,4-Dihydroxybenzoate [periplasm] ⇌ H+ [cytosol] + 3,4-Dihydroxybenzoate [cytosol] | several | - | - | -
4HOXPACt2pp: 4 hydroxyphenylacetate transport in via proton symport periplasm | H+ [periplasm] + 4-Hydroxyphenylacetate [periplasm] → H+ [cytosol] + 4-Hydroxyphenylacetate [cytosol] | several | - | WP_016481881.1 | -
ACt4pp: Na+/Acetate symport (periplasm) | Acetate [periplasm] + Sodium [periplasm] ⇌ Acetate [cytosol] + Sodium [cytosol] | several | - | - | -
ADEt2rpp: Adenine transport via proton symport (reversible) (periplasm) | Adenine [periplasm] + H+ [periplasm] ⇌ Adenine [cytosol] + H+ [cytosol] | several | - | WP_016482525.1 | -
ARBt2rpp: L-arabinose transport via proton symport (periplasm) | L-Arabinose [periplasm] + H+ [periplasm] ⇌ L-Arabinose [cytosol] + H+ [cytosol] | several | - | WP_052572314.1 | -
ASO3t4pp: Arsenite transporter via sodium antiport (periplasm) | Arsenite [cytosol] + Sodium [periplasm] → Sodium [cytosol] + Arsenite [periplasm] | several | - | WP_016483592.1 | -
CO2tpp: CO2 transporter via diffusion (periplasm) | CO2 [periplasm] ⇌ CO2 [cytosol] | several | - | none (spontaneous) | -
ETOHtrpp: Ethanol reversible transport via diffusion (periplasm) | Ethanol [periplasm] ⇌ Ethanol [cytosol] | several | - | none (spontaneous) | -
FACOAL40It2pp: Fatty-acid--CoA ligase (isobutanoate transport via vectoral Co-A coupling) | ATP [cytosol] + CoA [cytosol] + H+ [periplasm] + Isobutyrate [periplasm] → AMP [cytosol] + H+ [cytosol] + Diphosphate [cytosol] + Isobutyryl-CoA [cytosol] | several | - | - | -
FEENTERtpp: Enterochelin transport (secretion) | Enterochelin [cytosol] + H+ [periplasm] → H+ [cytosol] + Enterochelin [periplasm] | several | - | - | -
FORtppi: Formate transport via diffusion (cytoplasm to periplasm) | Formate [cytosol] → Formate [periplasm] | several | - | - | -
FRUptspp: D-fructose transport via PEP:Pyr PTS (periplasm) | Phosphoenolpyruvate [cytosol] + D-Fructose [periplasm] → D-Fructose 1-phosphate [cytosol] + Pyruvate [cytosol] | several | - | - | -
GALCTNLt2pp: L-galactonate transport via proton symport (periplasm) | L-Galactonate [periplasm] + H+ [periplasm] → L-Galactonate [cytosol] + H+ [cytosol] | several | - | WP_016483647.1 | -
GLYCtpp: Glycerol transport via channel (periplasm) | Glycerol [cytosol] ⇌ Glycerol [periplasm] | several | - | none (spontaneous) | -
H2Otpp: H2O transport via diffusion (periplasm) | H2O [periplasm] ⇌ H2O [cytosol] | several | - | none (spontaneous) | -
HPPPNt2rpp: 3-(3-hydroxyphenyl)propionate transport via proton symport, reversible (periplasm) | 3-(3-hydroxy-phenyl)propionate [periplasm] + H+ [periplasm] ⇌ 3-(3-hydroxy-phenyl)propionate [cytosol] + H+ [cytosol] | several | - | WP_016482976.1 | -
INDOLEt2pp: Indole transport via proton symport, irreversible (periplasm) | H+ [cytosol] + Indole [cytosol] → H+ [periplasm] + Indole [periplasm] | several | - | WP_016482715.1 | -
K2L4Aabcpp: KDO(2)-lipid IV A transport via ABC system (periplasm) | ATP [cytosol] + H2O [cytosol] + KDO(2)-lipid IV(A) [cytosol] → ADP [cytosol] + H+ [cytosol] + Phosphate [cytosol] + KDO(2)-lipid IV(A) [periplasm] | several | - | WP_016482733.1 or WP_016483554.1 | -
LCYSTabcpp: L-cysteate transport via ABC system (periplasm) | ATP [cytosol] + H2O [cytosol] + L-Cysteate [periplasm] → ADP [cytosol] + H+ [cytosol] + Phosphate [cytosol] + L-Cysteate [cytosol] | several | - | WP_016483752.1 and WP_016483753.1 and WP_016483754.1 | -
MEOHtrpp: Methanol reversible transport via diffusion (periplasm) | Methanol [periplasm] ⇌ Methanol [cytosol] | several | - | none (spontaneous) | -
MSO3abcpp: Methanesulfonate transport via ABC system (periplasm) | ATP [cytosol] + H2O [cytosol] + Methanesulfonate [periplasm] → ADP [cytosol] + H+ [cytosol] + Methanesulfonate [cytosol] + Phosphate [cytosol] | several | - | WP_016483752.1 and WP_016483753.1 and WP_016483754.1 | -
NO3t2pp: Nitrate transport in via proton symport (periplasm) | H+ [periplasm] + Nitrate [periplasm] → H+ [cytosol] + Nitrate [cytosol] | several | - | - | -
PA120abcpp: Phosphatidate transport via ABC system (n-C12:0, periplasm) | ATP [cytosol] + H2O [cytosol] + 1,2-didodecanoyl-sn-glycerol 3-phosphate [cytosol] → ADP [cytosol] + H+ [cytosol] + Phosphate [cytosol] + 1,2-didodecanoyl-sn-glycerol 3-phosphate [periplasm] | several | - | WP_016482733.1 or WP_016483554.1 | -
PA140abcpp: Phosphatidate transport via ABC system (n-C14:0, periplasm) | ATP [cytosol] + H2O [cytosol] + 1,2-ditetradecanoyl-sn-glycerol 3-phosphate [cytosol] → ADP [cytosol] + H+ [cytosol] + Phosphate [cytosol] + 1,2-ditetradecanoyl-sn-glycerol 3-phosphate [periplasm] | several | - | WP_016482733.1 or WP_016483554.1 | -
PA141abcpp: Phosphatidate transport via ABC system (n-C14:1, periplasm) | ATP [cytosol] + H2O [cytosol] + 1,2-ditetradec-7-enoyl-sn-glycerol 3-phosphate [cytosol] → ADP [cytosol] + H+ [cytosol] + Phosphate [cytosol] + 1,2-ditetradec-7-enoyl-sn-glycerol 3-phosphate [periplasm] | several | - | WP_016482733.1 or WP_016483554.1 | -
PA160abcpp: Phosphatidate transport via ABC system (n-C16:0, periplasm) | ATP [cytosol] + H2O [cytosol] + 1,2-dihexadecanoyl-sn-glycerol 3-phosphate [cytosol] → ADP [cytosol] + H+ [cytosol] + Phosphate [cytosol] + 1,2-dihexadecanoyl-sn-glycerol 3-phosphate [periplasm] | several | - | WP_016482733.1 or WP_016483554.1 | -
PA161abcpp: Phosphatidate transport via ABC system (n-C16:1, periplasm) | ATP [cytosol] + H2O [cytosol] + 1,2-dihexadec-9-enoyl-sn-glycerol 3-phosphate [cytosol] → ADP [cytosol] + H+ [cytosol] + Phosphate [cytosol] + 1,2-dihexadec-9-enoyl-sn-glycerol 3-phosphate [periplasm] | several | - | WP_016482733.1 or WP_016483554.1 | -
PA180abcpp: Phosphatidate transport via ABC system (n-C18:0, periplasm) | ATP [cytosol] + H2O [cytosol] + 1,2-dioctadecanoyl-sn-glycerol 3-phosphate [cytosol] → ADP [cytosol] + H+ [cytosol] + Phosphate [cytosol] + 1,2-dioctadecanoyl-sn-glycerol 3-phosphate [periplasm] | several | - | WP_016482733.1 or WP_016483554.1 | -
PA181abcpp: Phosphatidate transport via ABC system (n-C18:1, periplasm) | ATP [cytosol] + H2O [cytosol] + 1,2-dioctadec-11-enoyl-sn-glycerol 3-phosphate [cytosol] → ADP [cytosol] + H+ [cytosol] + Phosphate [cytosol] + 1,2-dioctadec-11-enoyl-sn-glycerol 3-phosphate [periplasm] | several | - | WP_016482733.1 or WP_016483554.1 | -
PE120abcpp: Phosphatidylethanolamine transport via ABC system (n-C12:0, periplasm) | ATP [cytosol] + H2O [cytosol] + Phosphatidylethanolamine (didodecanoyl, n-C12:0) [cytosol] → ADP [cytosol] + H+ [cytosol] + Phosphate [cytosol] + Phosphatidylethanolamine (didodecanoyl, n-C12:0) [periplasm] | several | - | WP_016482733.1 or WP_016483554.1 | -
PE140abcpp: Phosphatidylethanolamine transport via ABC system (n-C14:0, periplasm) | ATP [cytosol] + H2O [cytosol] + Phosphatidylethanolamine (ditetradecanoyl, n-C14:0) [cytosol] → ADP [cytosol] + H+ [cytosol] + Phosphate [cytosol] + Phosphatidylethanolamine (ditetradecanoyl, n-C14:0) [periplasm] | several | - | WP_016482733.1 or WP_016483554.1 | -
PE141abcpp: Phosphatidylethanolamine transport via ABC system (n-C14:1, periplasm) | ATP [cytosol] + H2O [cytosol] + Phosphatidylethanolamine (ditetradec-7-enoyl, n-C14:1) [cytosol] → ADP [cytosol] + H+ [cytosol] + Phosphate [cytosol] + Phosphatidylethanolamine (ditetradec-7-enoyl, n-C14:1) [periplasm] | several | - | WP_016482733.1 or WP_016483554.1 | -
PE160abcpp: Phosphatidylethanolamine transport via ABC system (n-C16:0, periplasm) | ATP [cytosol] + H2O [cytosol] + Phosphatidylethanolamine (dihexadecanoyl, n-C16:0) [cytosol] → ADP [cytosol] + H+ [cytosol] + Phosphate [cytosol] + Phosphatidylethanolamine (dihexadecanoyl, n-C16:0) [periplasm] | several | - | WP_016482733.1 or WP_016483554.1 | -
PE161abcpp: Phosphatidylethanolamine transport via ABC system (n-C16:1, periplasm) | ATP [cytosol] + H2O [cytosol] + Phosphatidylethanolamine (dihexadec-9enoyl, n-C16:1) [cytosol] → ADP [cytosol] + H+ [cytosol] + Phosphate [cytosol] + Phosphatidylethanolamine (dihexadec-9enoyl, n-C16:1) [periplasm] | several | - | WP_016482733.1 or WP_016483554.1 | -
PE180abcpp: Phosphatidylethanolamine transport via ABC system (n-C18:0, periplasm) | ATP [cytosol] + H2O [cytosol] + Phosphatidylethanolamine (dioctadecanoyl, n-C18:0) [cytosol] → ADP [cytosol] + H+ [cytosol] + Phosphate [cytosol] + Phosphatidylethanolamine (dioctadecanoyl, n-C18:0) [periplasm] | several | - | WP_016482733.1 or WP_016483554.1 | -
PE181abcpp: Phosphatidylethanolamine transport via ABC system (n-C18:1, periplasm) | ATP [cytosol] + H2O [cytosol] + Phosphatidylethanolamine (dioctadec-11-enoyl, n-C18:1) [cytosol] → ADP [cytosol] + H+ [cytosol] + Phosphate [cytosol] + Phosphatidylethanolamine (dioctadec-11-enoyl, n-C18:1) [periplasm] | several | - | WP_016482733.1 or WP_016483554.1 | -
PG161abcpp: Phosphatidylglycerol transport via ABC system (n-C16:1, periplasm) | ATP [cytosol] + H2O [cytosol] + Phosphatidylglycerol (dihexadec-9-enoyl, n-C16:1) [cytosol] → ADP [cytosol] + H+ [cytosol] + Phosphate [cytosol] + Phosphatidylglycerol (dihexadec-9-enoyl, n-C16:1) [periplasm] | several | - | WP_016482733.1 or WP_016483554.1 | -
PGP140abcpp: Phosphatidylglycerophosphate transport via ABC system (n-C14:0, periplasm) | ATP [cytosol] + H2O [cytosol] + Phosphatidylglycerophosphate (ditetradecanoyl, n-C14:0) [cytosol] → ADP [cytosol] + H+ [cytosol] + Phosphate [cytosol] + Phosphatidylglycerophosphate (ditetradecanoyl, n-C14:0) [periplasm] | several | - | WP_016482733.1 or WP_016483554.1 | -
PGP141abcpp: Phosphatidylglycerophosphate transport via ABC system (n-C14:1, periplasm) | ATP [cytosol] + H2O [cytosol] + Phosphatidylglycerophosphate (ditetradec-7-enoyl, n-C14:1) [cytosol] → ADP [cytosol] + H+ [cytosol] + Phosphate [cytosol] + Phosphatidylglycerophosphate (ditetradec-7-enoyl, n-C14:1) [periplasm] | several | - | WP_016482733.1 or WP_016483554.1 | -
PGP161abcpp: Phosphatidylglycerophosphate transport via ABC system (n-C16:1, periplasm) | ATP [cytosol] + H2O [cytosol] + Phosphatidylglycerophosphate (dihexadec-9-enoyl, n-C16:1) [cytosol] → ADP [cytosol] + H+ [cytosol] + Phosphate [cytosol] + Phosphatidylglycerophosphate (dihexadec-9-enoyl, n-C16:1) [periplasm] | several | - | WP_016482733.1 or WP_016483554.1 | -
PPA_1pp: Inorganic diphosphatase (one proton translocation) (periplasm) | H2O [cytosol] + Diphosphate [cytosol] → 2 Phosphate [cytosol] + H+ [periplasm] | several | 3.6.1.1 | WP_016482427.1 | -
PPAt2pp: H+/Propionate symporter (periplasm) | H+ [periplasm] + Propionate (n-C3:0) [periplasm] → H+ [cytosol] + Propionate (n-C3:0) [cytosol] | several | - | - | -
RIBabcpp: D-ribose transport via ABC system (periplasm) | ATP [cytosol] + H2O [cytosol] + D-Ribose [periplasm] → ADP [cytosol] + H+ [cytosol] + Phosphate [cytosol] + D-Ribose [cytosol] | several | 3.6.3.17 | WP_016481497.1 | -
TARTRDtpp: D Tartrate facilitated transport periplasm | D-tartrate [periplasm] ⇌ D-tartrate [cytosol] | several | - | - | -
TAURabcpp: Taurine transport via ABC system (periplasm) | ATP [cytosol] + H2O [cytosol] + Taurine [periplasm] → ADP [cytosol] + H+ [cytosol] + Phosphate [cytosol] + Taurine [cytosol] | several | 3.6.3.36 | WP_016483752.1 and WP_016483753.1 and WP_016483754.1 | -
ASO4rt2rpp: Arsenate reversible transport via symport (periplasm) | H+ [periplasm] + Arsenate [periplasm] ⇌ Arsenate [cytosol] + H+ [cytosol] | several | - | - | -
ASO4t4pp: Arsenate transporter via sodium antiport (periplasm) | Arsenate [cytosol] + Sodium [periplasm] → Sodium [cytosol] + Arsenate [periplasm] | several | - | WP_016483592.1 | -
CD2t4pp: Cadmium (Cd+2) transport out via proton antiport (periplasm) | Cadmium [cytosol] + H+ [periplasm] + Potassium [periplasm] → H+ [cytosol] + Potassium [cytosol] + Cadmium [periplasm] | several | - | WP_016482102.1 and WP_016482493.1 and WP_016483247.1 and WP_081648346.1 | -
NH4t4pp: Ammonium transport out via K+ antiport (periplasm) | Potassium [cytosol] + Ammonium [periplasm] → Ammonium [cytosol] + Potassium [periplasm] | several | - | WP_016481783.1 | -
COBALTt4pp: Cobalt transport out via proton antiporter (periplasm) | Co2+ [cytosol] + H+ [periplasm] + Potassium [periplasm] → H+ [cytosol] + Potassium [cytosol] + Co2+ [periplasm] | several | - | WP_016482102.1 and WP_016482493.1 and WP_016483247.1 and WP_081648346.1 | -
FE2t4pp: Iron(II) transport out via antiport (periplasm) | Fe2+ [cytosol] + H+ [periplasm] + Potassium [periplasm] → H+ [cytosol] + Potassium [cytosol] + Fe2+ [periplasm] | several | - | WP_016482102.1 and WP_016482493.1 and WP_016483247.1 and WP_081648346.1 | -
ZN2t4pp: Zinc transport out via antiport (periplasm) | Zinc [cytosol] + H+ [periplasm] + Potassium [periplasm] → H+ [cytosol] + Potassium [cytosol] + Zinc [periplasm] | several | - | WP_016482102.1 and WP_016482493.1 and WP_016483247.1 and WP_081648346.1 | -
DARBt2rpp: D-arabinose transport via proton symport (periplasm) | H+ [periplasm] + D Arabinose [periplasm] → H+ [cytosol] + D Arabinose [cytosol] | several | - | WP_052572314.1 | -
DARBt3ipp: D-arabinose transport via proton antiport (periplasm) | H+ [periplasm] + D Arabinose [cytosol] → H+ [cytosol] + D Arabinose [periplasm] | several | - | WP_016483480.1 | -